Organism: Breznakiella homolactica. Proteins placed by automatic annotation (unreviewed entries).

Sub-pathway: L-seryl-tRNA(Sec) from L-serine and tRNA(Sec)
Step 1 of 1: serine--tRNA ligase (EC 6.1.1.11). Genes: serS (JFL75_20040, A0A7T7XMQ9)
  tRNA(Ser) + L-serine + ATP = L-seryl-tRNA(Ser) + AMP + diphosphate + H(+) [RHEA:12292]
  tRNA(Sec) + L-serine + ATP = L-seryl-tRNA(Sec) + AMP + diphosphate + H(+) [RHEA:42580]

Pathway: selenocysteinyl-tRNA(Sec) biosynthesis (aminoacyl-trna biosynthesis) in Breznakiella homolactica.
